Proteasome - Candidatus Nitrososphaera evergladensis
KEGG pathway nev03050
Organism: Candidatus Nitrososphaera evergladensis (Prokaryotes > Archaea > Nitrososphaerota > Nitrososphaera)
Derived from the reference map by orthology, which does not show that the pathway is active here.
Class: Genetic Information Processing > Folding, sorting and degradation

[Genes]
* NTE_01839: proteasome endopeptidase complex, archaeal, alpha subunit [K03432; EC 3.4.25.1]
* NTE_03336: proteasome subunit alpha 1 [K03432; EC 3.4.25.1]
* NTE_01899: 20S proteasome subunit (alpha or beta) [K03433; EC 3.4.25.1]
* NTE_02325: proteasome endopeptidase complex, beta component [K03433; EC 3.4.25.1]
* NTE_03335: proteasome endopeptidase complex, beta component [K03433; EC 3.4.25.1]
